Organism: Gossypium arboreum
Source: PlantGSEA

Genes (134):
Cotton_A_25816, Cotton_A_14287, Cotton_A_03181, Cotton_A_09724, Cotton_A_27221, Cotton_A_11410, Cotton_A_23709, Cotton_A_03057, Cotton_A_29497, Cotton_A_00394, Cotton_A_12199, Cotton_A_07184, Cotton_A_05041, Cotton_A_37299, Cotton_A_25652, Cotton_A_31871, Cotton_A_27624, Cotton_A_09181, Cotton_A_00128, Cotton_A_27855, Cotton_A_17917, Cotton_A_33778, Cotton_A_00833, Cotton_A_20148, Cotton_A_30569,
Cotton_A_38330, Cotton_A_10953, Cotton_A_21458, Cotton_A_11251, Cotton_A_08085, Cotton_A_25291, Cotton_A_34417, Cotton_A_02720, Cotton_A_22940, Cotton_A_06792, Cotton_A_23712, Cotton_A_38312, Cotton_A_12230, Cotton_A_34134, Cotton_A_17834, Cotton_A_20020, Cotton_A_35620, Cotton_A_07729, Cotton_A_22808, Cotton_A_11019, Cotton_A_12919, Cotton_A_11069, Cotton_A_01977, Cotton_A_08645, Cotton_A_07119,
Cotton_A_24685, Cotton_A_26521, Cotton_A_05024, Cotton_A_35626, Cotton_A_06389, Cotton_A_12456, Cotton_A_17122, Cotton_A_27028, Cotton_A_10980, Cotton_A_37769, Cotton_A_28490, Cotton_A_20715, Cotton_A_25631, Cotton_A_19759, Cotton_A_07863, Cotton_A_13592, Cotton_A_17739, Cotton_A_04619, Cotton_A_14087, Cotton_A_19988, Cotton_A_12382, Cotton_A_26563, Cotton_A_34116, Cotton_A_22517, Cotton_A_29489,
Cotton_A_20022, Cotton_A_25501, Cotton_A_14947, Cotton_A_31361, Cotton_A_22769, Cotton_A_27571, Cotton_A_20684, Cotton_A_06075, Cotton_A_26720, Cotton_A_02338, Cotton_A_23890, Cotton_A_17753, Cotton_A_12451, Cotton_A_18298, Cotton_A_20346, Cotton_A_05932, Cotton_A_05975, Cotton_A_34689, Cotton_A_11874, Cotton_A_31237, Cotton_A_24140, Cotton_A_33372, Cotton_A_34592, Cotton_A_28679, Cotton_A_33072,
Cotton_A_08092, Cotton_A_27349, Cotton_A_01711, Cotton_A_26520, Cotton_A_11319, Cotton_A_14707, Cotton_A_19725, Cotton_A_06836, Cotton_A_00729, Cotton_A_33261, Cotton_A_20166, Cotton_A_27943, Cotton_A_09156, Cotton_A_31360, Cotton_A_28280, Cotton_A_09919, Cotton_A_17512, Cotton_A_22105, Cotton_A_04532, Cotton_A_12395, Cotton_A_21459, Cotton_A_30110, Cotton_A_00279, Cotton_A_24399, Cotton_A_18271,
Cotton_A_11932, Cotton_A_29162, Cotton_A_16811, Cotton_A_41274, Cotton_A_37981, Cotton_A_00531, Cotton_A_03729, Cotton_A_04451, Cotton_A_32985

Gene list: STARCH_AND_SUCROSE_METABOLISM
ko00500 Starch and sucrose metabolism
